A KEGG organism pathway
Organism: Massilia antarctica (Prokaryotes > Bacteria > Betaproteobacteria > Massilia)
Projected from a reference pathway through KEGG orthologs, so not all of it need apply to this organism.

Reactions:
- D-Glucose 1-phosphate => UDP-glucose. UTP + D-Glucose 1-phosphate <=> Diphosphate + UDP-glucose (R00289, EC 2.7.7.9). Catalysed by UTP---glucose-1-phosphate uridylyltransferase: IV454_17015.
- (2R)-3-Sulfolactate <=> 3-Sulfopyruvate. (2R)-3-Sulfolactate + NAD+ <=> 3-Sulfopyruvate + NADH + H+ (R07136, EC 1.1.1.37). Catalysed by malate dehydrogenase: IV454_31440.

The pathway described above: Sulfoquinovose metabolism - Massilia antarctica
KEGG pathway manc00566
